A KEGG organism pathway
Organism: Octopus sinensis (East Asian common octopus) (Eukaryotes > Animals > other Protostomes > Mollusks)
Derived from the reference map by orthology, which does not show that the pathway is active here.

Reactions
  cis-4-Hydroxy-D-proline => 1-Pyrroline-4-hydroxy-2-carboxylate. cis-4-Hydroxy-D-proline + Oxygen <=> 1-Pyrroline-4-hydroxy-2-carboxylate + Hydrogen peroxide (R04221, EC 1.4.3.3). Catalysed by D-amino-acid oxidase: 115215645.
  D-Ornithine => 5-Amino-2-oxopentanoic acid. D-Ornithine + H2O + Oxygen <=> 5-Amino-2-oxopentanoic acid + Ammonia + Hydrogen peroxide (R02457, EC 1.4.3.3). Catalysed by D-amino-acid oxidase: 115215645.
  D-Arginine => 5-Guanidino-2-oxopentanoate. D-Arginine + H2O + Oxygen <=> 5-Guanidino-2-oxopentanoate + Ammonia + Hydrogen peroxide (R02923, EC 1.4.3.3). Catalysed by D-amino-acid oxidase: 115215645.
  D-Aspartate => Oxaloacetate. D-Aspartate + H2O + Oxygen <=> Oxaloacetate + Ammonia + Hydrogen peroxide (R00359, EC 1.4.3.1). Catalysed by D-aspartate oxidase: 115226122, 115226586.
  L-Serine <=> D-Serine (R00589, EC 5.1.1.18). Catalysed by serine racemase: 115214389.
  D-Proline => 1-Pyrroline-2-carboxylate. D-Proline + Oxygen <=> 1-Pyrroline-2-carboxylate + Hydrogen peroxide (R02894, EC 1.4.3.3). Catalysed by D-amino-acid oxidase: 115215645.

This pathway is D-Amino acid metabolism - Octopus sinensis (East Asian common octopus).
KEGG pathway osn00470
Class: Metabolism > Metabolism of other amino acids
